Solute transport > carrier-mediated transport > CDF superfamily > CDF family > metal cation transporter
Solanum lycopersicum, MapMan bin assignment (PLAZA 5.0)

Identifier: 24.2.9.2.4
Parent bin: Solute transport > carrier-mediated transport > CDF superfamily > CDF family

Genes assigned to this bin (1):
- LOC101262626 (metal tolerance protein C4)
